MapMan bin: Protein biosynthesis > organelle machinery > plastidial ribosome > plastidial ribosome-associated proteins > hibernation-promoting factor (PSRP1)
Species: Miscanthus sinensis
Database: MapMan bin assignment (PLAZA 5.0)
Identifier: 17.7.2.3.1
Parent bin: Protein biosynthesis > organelle machinery > plastidial ribosome > plastidial ribosome-associated proteins

Genes assigned to this bin (1):
- Misin16G026800
